Organism: Callorhinus ursinus. Proteins placed by automatic annotation (unreviewed entries).

Sub-pathway: malonyl-CoA from acetyl-CoA
Step 1 of 1: acetyl-CoA carboxylase (EC 6.4.1.2). Genes: ACACA (A0A3Q7MJ31), ACACB (A0A3Q7QH20)
  hydrogencarbonate + acetyl-CoA + ATP = malonyl-CoA + ADP + phosphate + H(+) [RHEA:11308]

Pathway: malonyl-CoA biosynthesis (lipid metabolism) in Callorhinus ursinus.
